Aliivibrio_sp__A24_bc68__testmultiplegenomes_RAST_fbamodel_SEED_model (TheMEMOLab/SalmonMicrobialGenomeAtlas_SMGA): genome-scale metabolic model of Aliivibrio sp.
File Aliivibrio_sp._A24_bc68__testmultiplegenomes.RAST.fbamodel.sbml in the GitHub repository TheMEMOLab/SalmonMicrobialGenomeAtlas_SMGA.

The model has 1373 reactions, 1343 metabolites and 967 genes. Metabolites by compartment: cytosol_0 1089, extracellular_0 254.
The model file names no subsystems; reactions are grouped by the subsystem or pathway that their identifiers have in BiGG, VMH, KEGG or MetaCyc, so a group may be only a fragment of its pathway.

Subsystems (reactions, genes):
- Reactions with no subsystem: 309, 248
- Transport: 152, 203
- Exchange and demand reactions: 130, 0
- Purine metabolism: 76, 62
- Pyrimidine metabolism: 64, 35
- Fatty acid biosynthesis: 35, 23
- Glycine, serine and threonine metabolism: 28, 37
- Arginine and proline metabolism: 28, 36
- Porphyrin and chlorophyll metabolism: 23, 16
- Lipopolysaccharide biosynthesis: 21, 24
- Alanine, aspartate and glutamate metabolism: 20, 28
- Phenylalanine, tyrosine and tryptophan biosynthesis: 20, 18
- Glycolysis / Gluconeogenesis: 17, 28
- Pentose phosphate pathway: 17, 17
- Amino sugar and nucleotide sugar metabolism: 17, 19
- Ubiquinone and other terpenoid-quinone biosynthesis: 17, 19
- Cysteine and methionine metabolism: 16, 17
- Histidine metabolism: 15, 14
- Fatty acid elongation: 14, 6
- Nicotinate and nicotinamide metabolism: 14, 20
- Folate biosynthesis: 14, 13
- Galactose metabolism: 12, 15
- Vitamin B6 metabolism: 12, 9
- Pantothenate and CoA biosynthesis: 12, 9
- Lysine biosynthesis: 12, 8
- Terpenoid backbone biosynthesis: 12, 10
- Citrate cycle (TCA cycle): 11, 9
- Pyruvate metabolism: 11, 11
- Valine, leucine and isoleucine biosynthesis: 11, 11
- Thiamine metabolism: 10, 9
- Riboflavin metabolism: 9, 7
- Fatty Acid Degradation: 9, 6
- Glyoxylate and dicarboxylate metabolism: 9, 11
- One carbon pool by folate: 9, 7
- Lysine degradation: 8, 7
- biotin biosynthesis I: 8, 11
- Methane metabolism: 7, 9
- Nitrogen metabolism: 7, 11
- Biotin metabolism: 7, 6
- Peptidoglycan biosynthesis: 7, 5
- Starch and sucrose metabolism: 7, 5
- Propanoate metabolism: 6, 10
- molybdenum cofactor biosynthesis: 6, 7
- Phenylalanine metabolism: 5, 13
- Glycerophospholipid metabolism: 5, 5
- Glutathione metabolism: 5, 10
- superpathway of chorismate metabolism: 5, 4
- Streptomycin biosynthesis: 5, 3
- Fructose and mannose metabolism: 4, 4
- Valine, leucine and isoleucine degradation: 4, 5
- Carbon fixation in photosynthetic organisms: 3, 4
- Glycerolipid metabolism: 3, 8
- Sulfur metabolism: 3, 7
- D-Glutamine and D-glutamate metabolism: 3, 3
- glycerol-3-phosphate to cytochrome bo oxidase electron transfer: 2, 4
- Taurine and hypotaurine metabolism: 2, 3
- Carbon fixation pathways in prokaryotes: 2, 5
- aerobic respiration I (cytochrome c): 2, 13
- Pentose and glucuronate interconversions: 2, 2
- Tyrosine metabolism: 2, 2
- Lipid A-core biosynthesis (E. coli K-12): 2, 2
- Inositol phosphate metabolism: 2, 1
- Phosphonate and phosphinate metabolism: 2, 2
- Aminobenzoate degradation: 2, 2
- Lipoic acid metabolism: 2, 1
- adenosylcobalamin biosynthesis II (aerobic): 2, 1
- D-Alanine metabolism: 2, 5
- Tryptophan metabolism: 2, 1
- long-chain fatty acid activation: 2, 4
- beta-Alanine metabolism: 2, 3
- thiazole biosynthesis II (aerobic bacteria): 2, 2
- bis(guanylyl molybdenum cofactor) biosynthesis: 2, 1
- (aminomethyl)phosphonate degradation: 1, 1
- glycerol degradation I: 1, 1
- superoxide radicals degradation: 1, 1
- ATP biosynthesis: 1, 9
- superpathway of methylglyoxal degradation: 1, 1
- sedoheptulose bisphosphate bypass: 1, 1
- pentose phosphate pathway (oxidative branch) I: 1, 1
- methanogenesis from H2 and CO2: 1, 2
- Biosynthesis of siderophore group nonribosomal peptides: 1, 1
- S-adenosyl-L-methionine cycle I: 1, 1
- superpathway of (Kdo)2-lipid A biosynthesis: 1, 1
- spermine and spermidine degradation I: 1, 1
- sporopollenin precursors biosynthesis: 1, 1
- Cyanoamino acid metabolism: 1, 1
- L-lysine biosynthesis I: 1, 1
- superpathway of phospholipid biosynthesis I (bacteria): 1, 1
- rubber biosynthesis: 1, 1
- glycerol degradation V: 1, 1
- formaldehyde oxidation II (glutathione-dependent): 1, 2
- heterolactic fermentation: 1, 1
- Butanoate metabolism: 1, 4
- Biosynthesis of unsaturated fatty acids: 1, 1
- ophiobolin F biosynthesis: 1, 1
- Styrene degradation: 1, 1
- superpathway of histidine, purine, and pyrimidine biosynthesis: 1, 1
- 9-decynoate biosynthesis: 1, 5
- enterobacterial common antigen biosynthesis: 1, 1
- superpathway of purine nucleotides de novo biosynthesis II: 1, 1
- thiamine diphosphate biosynthesis I (E. coli): 1, 2
- base-degraded thiamine salvage: 1, 1
- L-lysine degradation VII: 1, 0
- prenylated FMNH2 biosynthesis: 1, 1
- biotin biosynthesis II: 1, 1
- thiazole biosynthesis I (facultative anaerobic bacteria): 1, 1
- guanylyl molybdenum cofactor biosynthesis: 1, 1
- pyruvate fermentation to acetate and lactate I: 1, 4
- S-methyl-5'-thioadenosine degradation III: 1, 2
- bis(tungstenpterin) cofactor biosynthesis: 1, 3
- methylerythritol phosphate pathway I: 1, 1
- lipoate biosynthesis and incorporation III (Bacillus): 1, 1
- pyoverdine I biosynthesis: 1, 1
- glycogen degradation I: 1, 1
- iron reduction and absorption: 1, 0

Biomass reaction GramNegativeBiomass auto biomass: 0.184355 L-Proline + 0.00280616 FMN + 0.135407 GTP + 0.00280616 UDP-N-acetylglucosamine + 0.0311453 Phosphatidylglycerol dioctadecanoyl + 0.00280616 10-Formyltetrahydrofolate + 0.427934 L-Alanine + 0.00280616 Co2+ + 0.00280616 5-Methyltetrahydrofolate + RNA transcription + 0.00280616 BIOT + 0.00280616 Cu2+ + 0.00280616 GSH + 0.00280616 FAD + 0.375389 L-Leucine + 0.241799 L-Isoleucine + 0.00280616 Siroheme + 0.00280616 Fe2+ + 0.219088 L-Glutamate + 0.120677 L-Tyrosine + DNA replication + 0.00280616 NAD + 0.00280616 Riboflavin + 0.50987 Glycine + 0.0195795 TTP + 0.00280616 Putrescine + 0.0124655 dGTP + 0.00280616 Calomide + 0.00280616 Sulfate + 0.00280616 Mg + 0.285438 L-Lysine + 0.00280616 Tetrahydrofolate + 0.00280616 Ubiquinone-8 + 0.0124655 dCTP + 0.00280616 ACP + Protein biosynthesis + 35.5403 H2O + 0.00280616 K+ + 0.00280616 S-Adenosyl-L-methionine + 0.0250106 Bactoprenyl diphosphate + 0.00280616 Heme + 0.00280616 Spermidine + 0.200831 L-Aspartate + 0.0761465 L-Cysteine + 0.00280616 Cl- + 0.0195795 dATP + 0.0908319 UTP + 0.00280616 Pyridoxal phosphate + 0.0311453 phosphatidylethanolamine dioctadecanoyl + 0.0841036 CTP + 0.211073 L-Threonine + 0.246697 L-Arginine + 0.00280616 Mn2+ + 0.200831 L-Asparagine + 0.0250106 Peptidoglycan polymer (n subunits) + 40.1102 ATP + 0.00280616 Zn2+ + 0.00280616 2-Demethylmenaquinone 8 + 0.0792636 L-Histidine + 0.127801 L-Methionine + 0.219088 L-Glutamine + 0.0311453 Stearoylcardiolipin (B. subtilis) + 0.00280616 fe3 + 0.00280616 Menaquinone 8 + 0.00280616 NADP + 0.154519 L-Phenylalanine + 0.00280616 TPP + 0.0472019 L-Tryptophan + 0.0250106 core oligosaccharide lipid A + 0.00280616 CoA + 0.179456 L-Serine + 0.00280616 Ca2+ + 0.352233 L-Valine => 0.0250106 Peptidoglycan polymer (n-1 subunits) + 39.9972 Phosphate + 40 ADP + Biomass + 0.00280616 Dimethylbenzimidazole + 40 H+ + 0.00280616 Cobinamide + 0.484608 PPi + 0.00280616 apo-ACP